Pathway: Alanine, aspartate and glutamate metabolism - Salvelinus fontinalis (brook trout)
KEGG pathway sfon00250
Organism: Salvelinus fontinalis (brook trout) (Eukaryotes > Animals > Fishes > other Teleostei)
The steps and any description are KEGG's general ones. This genome's genes are matched to them by orthology.
Class: Metabolism > Amino acid metabolism

## GABA (gamma-Aminobutyrate) shunt (module M00027, complete in this genome)
Step 1: L-Glutamate => 4-Aminobutanoate. L-Glutamate <=> 4-Aminobutanoate + CO2 (R00261, EC 4.1.1.15). Catalysed by glutamate decarboxylase: 129813926, 129814081, 129816286, gad1a (129821281), 129824317, gad2 (129859299).
Step 2: 4-Aminobutanoate <=> Succinate semialdehyde. 4-Aminobutanoate + 2-Oxoglutarate <=> Succinate semialdehyde + L-Glutamate (R01648, EC 2.6.1.19). Catalysed by 4-aminobutyrate aminotransferase / (S)-3-amino-2-methylpropionate transaminase: 129844756, 129844924.
Step 3: Succinate semialdehyde => Succinate. Succinate semialdehyde + NAD+ + H2O <=> Succinate + NADH + H+ (R00713, EC 1.2.1.24). Catalysed by succinate-semialdehyde dehydrogenase: 129838148, aldh5a1 (129857653).

## Further reactions
  L-Glutamate <=> Ammonia + 2-Oxoglutarate. L-Glutamate + NAD+ + H2O <=> 2-Oxoglutarate + Ammonia + NADH + H+ (R00243, EC 1.4.1.3). Catalysed by glutamate dehydrogenase (NAD(P)+): 129823763, 129829080, 129836247, 129852141.
  L-Glutamate <=> Ammonia + 2-Oxoglutarate. L-Glutamate + NADP+ + H2O <=> 2-Oxoglutarate + Ammonia + NADPH + H+ (R00248, EC 1.4.1.3). Catalysed by glutamate dehydrogenase (NAD(P)+): 129823763, 129829080, 129836247, 129852141.
  L-Glutamate => L-Glutamine. ATP + L-Glutamate + Ammonia <=> ADP + Orthophosphate + L-Glutamine (R00253, EC 6.3.1.2). Catalysed by glutamine synthetase: 129814026, 129818498, 129824101, 129855455, glulb (129869571).
  L-Glutamine => Ammonia + L-Glutamate. L-Glutamine + H2O <=> L-Glutamate + Ammonia (R00256, EC 3.5.1.2, 6.3.5.5). Catalysed by glutaminase: 129815739, 129821359, 129830354, 129840468, 129859564, 129861160, glsl (129862297); carbamoyl-phosphate synthase / aspartate carbamoyltransferase / dihydroorotase: 129817429, 129825153.
  Ammonia => Carbamoyl phosphate. 2 ATP + Ammonia + CO2 + H2O <=> 2 ADP + Orthophosphate + Carbamoyl phosphate (R00149, EC 6.3.4.16). Catalysed by carbamoyl-phosphate synthase (ammonia): cps1 (129821044).
  L-Glutamine => Carbamoyl phosphate. 2 ATP + L-Glutamine + HCO3- + H2O <=> 2 ADP + Orthophosphate + L-Glutamate + Carbamoyl phosphate (R00575, EC 6.3.5.5). Catalysed by carbamoyl-phosphate synthase / aspartate carbamoyltransferase / dihydroorotase: 129817429, 129825153.
  2-Oxoglutaramate => 2-Oxoglutarate. 2-Oxoglutaramate + H2O <=> 2-Oxoglutarate + Ammonia (R00269, EC 3.5.1.3). Catalysed by omega-amidase: nit2 (129867654).
  L-Glutamine => D-Glucosamine 6-phosphate. L-Glutamine + D-Fructose 6-phosphate <=> L-Glutamate + D-Glucosamine 6-phosphate (R00768, EC 2.6.1.16). Catalysed by glutamine---fructose-6-phosphate transaminase (isomerizing): 129826296, 129827822, 129853559, 129857903, 129863534.
  L-Glutamine => 5-Phosphoribosylamine. 5-Phosphoribosylamine + Diphosphate + L-Glutamate <=> L-Glutamine + 5-Phospho-alpha-D-ribose 1-diphosphate + H2O (R01072, EC 2.4.2.14). Catalysed by amidophosphoribosyltransferase: ppat (129855407), 129869619.
  (S)-1-Pyrroline-5-carboxylate <=> L-Glutamate. (S)-1-Pyrroline-5-carboxylate + NAD+ + 2 H2O <=> L-Glutamate + NADH + H+ (R00707, EC 1.2.1.88). Catalysed by 1-pyrroline-5-carboxylate dehydrogenase: 129815181, aldh4a1 (129849785).
  (S)-1-Pyrroline-5-carboxylate <=> L-Glutamate. (S)-1-Pyrroline-5-carboxylate + NADP+ + 2 H2O <=> L-Glutamate + NADPH + H+ (R00708, EC 1.2.1.88). Catalysed by 1-pyrroline-5-carboxylate dehydrogenase: 129815181, aldh4a1.
  Citrate => beta-Citryl-L-glutamate. ATP + Citrate + L-Glutamate <=> ADP + Orthophosphate + beta-Citryl-L-glutamate (R10677, EC 6.3.1.17). Catalysed by beta-citrylglutamate/N-acetylaspartylglutamate synthase: 129824174, 129830218.
  L-Alanine <=> Pyruvate. L-Alanine + 2-Oxoglutarate <=> Pyruvate + L-Glutamate (R00258, EC 2.6.1.2). Catalysed by alanine transaminase: 129813722, 129813770, 129823112, 129824196, 129834340, 129854151, 129859141, 129869326.
  L-Alanine => Pyruvate. L-Alanine + Glyoxylate <=> Pyruvate + Glycine (R00369, EC 2.6.1.44). Catalysed by alanine-glyoxylate transaminase / (R)-3-amino-2-methylpropionate-pyruvate transaminase: agxt2 (129812391); alanine-glyoxylate transaminase / serine-glyoxylate transaminase / serine-pyruvate transaminase: agxtb (129814197), agxta (129867642).
  2-Oxosuccinamate => Oxaloacetate. 2-Oxosuccinamate + H2O <=> Oxaloacetate + Ammonia (R00348, EC 3.5.1.3). Catalysed by omega-amidase: nit2.
  L-Aspartate <=> Oxaloacetate. L-Aspartate + 2-Oxoglutarate <=> Oxaloacetate + L-Glutamate (R00355, EC 2.6.1.1). Catalysed by aspartate aminotransferase, cytoplasmic: got1l1 (129826313), 129828735, 129844117, 129851332, 129859794; aspartate aminotransferase, mitochondrial: 129834498, 129854215, got2a (129862493), 129867080.
  L-Aspartate => Oxaloacetate. L-Aspartate + H2O + Oxygen <=> Oxaloacetate + Ammonia + Hydrogen peroxide (R00357, EC 1.4.3.2). Catalysed by L-amino-acid oxidase: 129821697, 129831596, 129862735.
  D-Aspartate => Oxaloacetate. D-Aspartate + H2O + Oxygen <=> Oxaloacetate + Ammonia + Hydrogen peroxide (R00359, EC 1.4.3.1). Catalysed by D-aspartate oxidase: ddo (129813176).
  L-Asparagine => L-Aspartate. L-Asparagine + H2O <=> L-Aspartate + Ammonia (R00485, EC 3.5.1.1). Catalysed by L-asparaginase / beta-aspartyl-peptidase: 129836002, 129836003, si:dkey-103j14.5 (129859406).
  L-Aspartate => N-Acetyl-L-aspartate. Acetyl-CoA + L-Aspartate <=> CoA + N-Acetyl-L-aspartate (R00487, EC 2.3.1.17). Catalysed by aspartate N-acetyltransferase: 129835338, 129841604, 129841612, 129865664.
  N-Acetyl-L-aspartate => L-Aspartate. N-Acetyl-L-aspartate + H2O <=> Acetate + L-Aspartate (R00488, EC 3.5.1.15). Catalysed by aspartoacylase: aspa (129868305).
  L-Aspartate <=> L-Asparagine. ATP + L-Aspartate + L-Glutamine + H2O <=> AMP + Diphosphate + L-Asparagine + L-Glutamate (R00578, EC 6.3.5.4). Catalysed by asparagine synthase (glutamine-hydrolysing): 129820071, 129831013.
  L-Aspartate => N6-(1,2-Dicarboxyethyl)-AMP. GTP + IMP + L-Aspartate <=> GDP + Orthophosphate + N6-(1,2-Dicarboxyethyl)-AMP (R01135, EC 6.3.4.4). Catalysed by adenylosuccinate synthase: 129811611, 129812836, 129817388, 129825193, 129828813, 129863284, 129863947, 129868915.
  N6-(1,2-Dicarboxyethyl)-AMP => Fumarate. N6-(1,2-Dicarboxyethyl)-AMP <=> Fumarate + AMP (R01083, EC 4.3.2.2). Catalysed by adenylosuccinate lyase: 129822458, 129832857.
  L-Aspartate => N-Carbamoyl-L-aspartate. Carbamoyl phosphate + L-Aspartate <=> Orthophosphate + N-Carbamoyl-L-aspartate (R01397, EC 2.1.3.2). Catalysed by carbamoyl-phosphate synthase / aspartate carbamoyltransferase / dihydroorotase: 129817429, 129825153.
  L-Aspartate => N-(L-Arginino)succinate. ATP + L-Citrulline + L-Aspartate <=> AMP + Diphosphate + N-(L-Arginino)succinate (R01954, EC 6.3.4.5). Catalysed by argininosuccinate synthase: 129863585.
  N-(L-Arginino)succinate => Fumarate. N-(L-Arginino)succinate <=> Fumarate + L-Arginine (R01086, EC 4.3.2.1). Catalysed by argininosuccinate lyase: asl (129868812).
  N-Acetyl-L-aspartate => N-Acetylaspartylglutamate. ATP + N-Acetyl-L-aspartate + L-Glutamate <=> ADP + Orthophosphate + N-Acetylaspartylglutamate (R10678, EC 6.3.2.41). Catalysed by beta-citrylglutamate/N-acetylaspartylglutamate synthase: 129824174, 129830218.

## Modules complete in this genome
  GABA (gamma-Aminobutyrate) shunt (M00027)
